EMBL GEMs Actinomadura mexicana DSM 44485: Murein Biosynthesis
Organism: Actinomadura mexicana DSM 44485
10 reactions and 5 genes.
The model file names no subsystems; reactions are grouped by the subsystem or pathway that their identifiers have in BiGG, VMH, KEGG or MetaCyc, so a group may be only a fragment of its pathway.

reaction | equation | compartment | EC | gene rule | PMID
MDDCP5pp: Murein D,D-carboxypeptidase (murein5p3p) (periplasm) | H2O + Two linked disacharide pentapeptide and tripeptide murein units (uncrosslinked, middle of chain) => D-Alanine + Two linked disacharide tetrapeptide and tripeptide murein units (uncrosslinked, middle of chain) | periplasm | 3.4.16.4 | WP_089314139.1 | -
MPTG: Murein polymerizing transglycosylase | 2 Undecaprenyl-diphospho-N-acetylmuramoyl-(N-acetylglucosamine)-L-ala-D-glu-meso-2,6-diaminopimeloyl-D-ala-D-ala [cytosol] => 2 H+ [cytosol] + 2 Undecaprenyl diphosphate [cytosol] + Two linked disacharide pentapeptide murein units (uncrosslinked, middle of chain) [periplasm] | several | - | WP_089311090.1 or WP_089312305.1 | -
MCTP1App: Murein crosslinking transpeptidase 1A:(A2pm->D-ala) (periplasm) | Two linked disacharide pentapeptide murein units (uncrosslinked, middle of chain) => D-Alanine + Two disacharide linked murein units, pentapeptide crosslinked tetrapeptide (A2pm->D-ala) (middle of chain) | periplasm | - | WP_089309484.1 or WP_089310869.1 | -
MDDCP1pp: Murein D,D-carboxypeptidase (murein5px4p) (periplasm) | H2O + Two disacharide linked murein units, pentapeptide crosslinked tetrapeptide (A2pm->D-ala) (middle of chain) => D-Alanine + Two disacharide linked murein units, tetrapeptide corsslinked tetrapeptide (A2pm->D-ala) (middle of chain) | periplasm | 3.4.16.4 | WP_089314139.1 | -
MCTP1Bpp: Murein crosslinking transpeptidase 1B:(A2pm->A2pm) (periplasm) | Two linked disacharide pentapeptide murein units (uncrosslinked, middle of chain) => D-Alanyl-D-alanine + Two disacharide linked murein units, pentapeptide corsslinked tripeptide (A2pm->A2pm) (middle of chain) | periplasm | - | WP_089309484.1 | -
MDDCP3pp: Murein D,D-carboxypeptidase (murein5p5p) (periplasm) | H2O + Two linked disacharide pentapeptide murein units (uncrosslinked, middle of chain) => D-Alanine + Two linked disacharide pentapeptide and tetrapeptide murein units (uncrosslinked, middle of chain) | periplasm | 3.4.16.4 | WP_089314139.1 | -
MDDCP4pp: Murein D,D-carboxypeptidase (murein5p4p) (periplasm) | H2O + Two linked disacharide pentapeptide and tetrapeptide murein units (uncrosslinked, middle of chain) => D-Alanine + Two linked disacharide tetrapeptide murein units (uncrosslinked, middle of chain) | periplasm | 3.4.16.4 | WP_089314139.1 | -
MPTG2: Murein polymerizing transglycosylase 2 (three linked units) | Undecaprenyl-diphospho-N-acetylmuramoyl-(N-acetylglucosamine)-L-ala-D-glu-meso-2,6-diaminopimeloyl-D-ala-D-ala [cytosol] + Two linked disacharide pentapeptide murein units (uncrosslinked, middle of chain) [periplasm] => H+ [cytosol] + Undecaprenyl diphosphate [cytosol] + Three linked disacharide pentapeptide murein units (uncrosslinked, middle of chain) [periplasm] | several | - | - | -
MCTP2App: Murein crosslinking transpeptidase 1A:(A2pm->D-ala) (periplasm) | Three linked disacharide pentapeptide murein units (uncrosslinked, middle of chain) => 2 D-Alanine + Three disacharide linked murein units (pentapeptide crosslinked tetrapeptide (A2pm->D-ala) tetrapeptide corsslinked tetrapeptide (A2pm->D-ala)) (middle of chain) | periplasm | - | WP_089309484.1 or WP_089310869.1 | -
MDDCP2pp: Murein D,D-carboxypeptidase (murein5px4px4p) (periplasm) | H2O + Three disacharide linked murein units (pentapeptide crosslinked tetrapeptide (A2pm->D-ala) tetrapeptide corsslinked tetrapeptide (A2pm->D-ala)) (middle of chain) => D-Alanine + Three disacharide linked murein units (tetrapeptide crosslinked tetrapeptide (A2pm->D-ala) & tetrapeptide corsslinked tetrapeptide (A2pm->D-ala)) (middle of chain) | periplasm | 3.4.16.4 | WP_089314139.1 | -